Protein modification > S-nitrosylation > protein-S-nitrosothiol reductase (TRX5)
Aegilops tauschii, MapMan bin assignment (PLAZA 5.0)

Identifier: 18.7.2
Parent bin: Protein modification > S-nitrosylation

Genes assigned to this bin (1):
- AET1Gv20787800
